MapMan bin: Multi-process regulation > phosphatidylinositol and inositol phosphate system > phosphatidylinositol 3,5-bisphosphate signalling > phosphoinositide signalling effector (PCaP)
Species: Zea mays
Database: MapMan bin assignment (MapMan store resource 537)
Identifier: 27.6.3.4
Parent bin: Multi-process regulation > phosphatidylinositol and inositol phosphate system > phosphatidylinositol 3,5-bisphosphate signalling

Genes assigned to this bin (4):
LOC100191938, LOC100273295, LOC100283627, Zm00001d045858
